Organism: Metapseudomonas resinovorans NBRC 106553. Proteins placed by automatic annotation (unreviewed entries).

Member: 3-deoxy-8-phosphooctulonate synthase (EC 2.5.1.55). Genes: kdsA (PCA10_45150, S6AI07)
  D-arabinose 5-phosphate + phosphoenolpyruvate + H2O = 3-deoxy-alpha-D-manno-2-octulosonate-8-phosphate + phosphate [RHEA:14053]
Member: Kdo2-lipid IVA acyltransferase (EC 2.3.1.241). Genes: htrB (PCA10_12880, S6AGD0)
  an alpha-Kdo-(2->4)-alpha-Kdo-(2->6)-lipid IVA + a fatty acyl-[ACP] = an alpha-Kdo-(2->4)-alpha-Kdo-(2->6)-(acyl)-lipid IVA + holo-[ACP] [RHEA:69396]

Pathway: lipopolysaccharide biosynthesis (bacterial outer membrane biogenesis) in Metapseudomonas resinovorans NBRC 106553.
